Subunit: SHC3
Organism: Homo sapiens

Predicted complexes listed under this subunit:
SHC4, SHC3 [hu.MAP2, hu.MAP3]